Glycine, serine, alanine, and threonine metabolism in Pararhizobium polonicum F5 1
Subsystem of EMBL GEMs Pararhizobium polonicum F5 1, a genome-scale metabolic model of Pararhizobium polonicum F5 1. It holds 4 reactions and 4 genes.
The model file names no subsystems; reactions are grouped by the subsystem or pathway that their identifiers have in BiGG, VMH, KEGG or MetaCyc, so a group may be only a fragment of its pathway.

1. Glycine C acetyltransferase  irreversible (GLYATi), EC 2.3.1.37
   L-2-Amino-3-oxobutanoate + Coenzyme A -> Acetyl-CoA + Glycine  (cytosol)
   Genes: WP_068956916.1

2. HSDx, EC 1.1.1.3
   L-Homoserine + Nicotinamide adenine dinucleotide <-> L-Aspartate 4-semialdehyde + H+ + Nicotinamide adenine dinucleotide - reduced  (cytosol)
   Genes: WP_068955556.1

3. L-allo-Threonine Aldolase (THRA2i), EC 4.1.2.5
   L-Allo-threonine -> Acetaldehyde + Glycine  (cytosol)
   Genes: WP_068953274.1

4. Threonine aldolase (THRAi), EC 4.1.2.5
   L-Threonine -> Acetaldehyde + Glycine  (cytosol)
   Genes: WP_068953274.1 or WP_068954363.1

Genes: WP_068956916.1, WP_068955556.1, WP_068953274.1, WP_068954363.1